Organism: Serinibacter salmoneus. Proteins placed by automatic annotation (unreviewed entries).

Sub-pathway: heme O from protoheme
Step 1 of 1: heme o synthase (EC 2.5.1.141). Genes: ctaB (ATL40_1287, A0A2A9CZ47)
  heme b + (2E,6E)-farnesyl diphosphate + H2O = Fe(II)-heme o + diphosphate [RHEA:28070]

Pathway: heme O biosynthesis (porphyrin-containing compound metabolism) in Serinibacter salmoneus.
